A KEGG organism pathway
Organism: Sorangium cellulosum So0157-2 (Prokaryotes > Bacteria > Myxococcota > Sorangium)
Derived from the reference map by orthology, which does not show that the pathway is active here.

Genes
- SCE1572_52000: hypothetical protein [K02453]
- SCE1572_02800: hypothetical protein [K02452]
- SCE1572_19850: hypothetical protein [K02452]
- SCE1572_51990: general secretion pathway protein F [K02455]
- SCE1572_51980: hypothetical protein [K02456]
- SCE1572_51985: hypothetical protein [K02456]
- SCE1572_51975: hypothetical protein [K02457]
- SCE1572_51970: hypothetical protein [K02458]
- SCE1572_51965: hypothetical protein [K02459]
- SCE1572_51960: hypothetical protein [K02460]
- SCE1572_51955: hypothetical protein [K02461]
- SCE1572_51995: type II secretory protein GspE [K02454; EC 7.4.2.8]
- SCE1572_25975: type II secretion system protein E [K02454; EC 7.4.2.8]
- SCE1572_27340: hypothetical protein [K03072]
- SCE1572_27335: hypothetical protein [K03074]
- SCE1572_03040: hypothetical protein [K03073]
- SCE1572_45625: preprotein translocase subunit SecY [K03076]
- SCE1572_27345: hypothetical protein [K03210]
- SCE1572_15085: hypothetical protein [K03217]
- SCE1572_00130: preprotein translocase subunit SecA [K03070; EC 7.4.2.8]
- SCE1572_17735: hypothetical protein [K03110]
- SCE1572_49495: signal recognition particle [K03106; EC 3.6.5.4]
- SCE1572_38185: hypothetical protein [K03116]
- SCE1572_23445: hypothetical protein [K03118]
- SCE1572_00245: hypothetical protein [K11904]
- SCE1572_07280: hypothetical protein [K11904]
- SCE1572_13500: hypothetical protein [K11904]
- SCE1572_14225: hypothetical protein [K11904]
- SCE1572_06395: hypothetical protein [K11904]
- SCE1572_15205: hypothetical protein [K11904]
- SCE1572_19270: hypothetical protein [K11904]
- SCE1572_19275: hypothetical protein [K11904]
- SCE1572_19280: hypothetical protein [K11904]
- SCE1572_20915: hypothetical protein [K11904]
- SCE1572_34960: hypothetical protein [K11904]
- SCE1572_45090: hypothetical protein [K11904]
- SCE1572_50195: hypothetical protein [K11904]
- SCE1572_52050: hypothetical protein [K11904]
- SCE1572_52070: hypothetical protein [K11904]
- SCE1572_27035: hypothetical protein [K11904]
- SCE1572_35950: hypothetical protein [K11904]
- SCE1572_51900: hypothetical protein [K11904]
- SCE1572_49375: hypothetical protein [K11904]
- SCE1572_30555: hypothetical protein [K11904]
- SCE1572_19490: hypothetical protein [K11904]
- SCE1572_07530: hypothetical protein [K11904]
- SCE1572_19070: hypothetical protein [K11904]
- SCE1572_37070: hypothetical protein [K11904]
- SCE1572_37080: hypothetical protein [K11904]
- SCE1572_29830: hypothetical protein [K11904]
- SCE1572_48520: hypothetical protein [K11904]
- SCE1572_18805: hypothetical protein [K11904]
- SCE1572_18810: hypothetical protein [K11904]
- SCE1572_18815: hypothetical protein [K11904]
- SCE1572_21375: hypothetical protein [K11904]
- SCE1572_30370: hypothetical protein [K11903]
- SCE1572_30375: hypothetical protein [K11903]
- SCE1572_30345: hypothetical protein [K11906]
- SCE1572_30330: hypothetical protein [K11891]
- SCE1572_42275: hypothetical protein [K11891]
- SCE1572_30335: hypothetical protein [K11892]
- SCE1572_44430: hypothetical protein [K11892]
- SCE1572_30350: ATPase AAA [K11907]

This pathway is Bacterial secretion system - Sorangium cellulosum So0157-2.
KEGG pathway scu03070
Class: Environmental Information Processing > Membrane transport
